L-arginine degradation via ADI pathway in Vibrio thalassae

Class: Amino-acid degradation. Proteins placed by automatic annotation (unreviewed entries).

Sub-pathway: carbamoyl phosphate from L-arginine
Step 1 of 2: arginine deiminase (EC 3.5.3.6). Genes: arcA_1 (VTH8203_00397, A0A240EAU3)
  L-arginine + H2O = L-citrulline + NH4(+) [RHEA:19597]
